L-serine biosynthesis in Victivallis lenta

Class: Amino-acid biosynthesis. Proteins placed by automatic annotation (unreviewed entries).

Sub-pathway: L-serine from 3-phospho-D-glycerate
Step 1 of 3: phosphoglycerate dehydrogenase (EC 1.1.1.95); 2-oxoglutarate reductase (EC 1.1.1.399). Genes: FYJ85_06935 (A0A844G2X1)
  (2R)-3-phosphoglycerate + NAD(+) = 3-phosphooxypyruvate + NADH + H(+) [RHEA:12641]
  (R)-2-hydroxyglutarate + NAD(+) = 2-oxoglutarate + NADH + H(+) [RHEA:49612]
Step 2 of 3: phosphoserine transaminase (EC 2.6.1.52). Genes: serC (FYJ85_12920, A0A844G5T5)
  O-phospho-L-serine + 2-oxoglutarate = 3-phosphooxypyruvate + L-glutamate [RHEA:14329]
  4-(phosphooxy)-L-threonine + 2-oxoglutarate = (R)-3-hydroxy-2-oxo-4-phosphooxybutanoate + L-glutamate [RHEA:16573]
